# One carbon pool by folate - Spongiibacter taiwanensis
KEGG pathway staw00670
Organism: Spongiibacter taiwanensis (Prokaryotes > Bacteria > other Gammaproteobacteria > Spongiibacter)
Genes are placed on KEGG's reference pathway by orthology. The organism may not use every step.
Only part of this genome's gene assignments is listed here.
Class: Metabolism > Metabolism of cofactors and vitamins

[C1-unit interconversion, prokaryotes (module M00140, partly present)]
(1) Tetrahydrofolate <=> 5,10-Methylenetetrahydrofolate. 5,10-Methylenetetrahydrofolate + Glycine + H2O <=> Tetrahydrofolate + L-Serine (R00945, EC 2.1.2.1). Catalysed by glycine hydroxymethyltransferase: NCG89_10800.
(2) 5,10-Methylenetetrahydrofolate <=> 5,10-Methenyltetrahydrofolate. 5,10-Methylenetetrahydrofolate + NADP+ <=> 5,10-Methenyltetrahydrofolate + NADPH (R01220, EC 1.5.1.5). Catalysed by methylenetetrahydrofolate dehydrogenase (NADP+) / methenyltetrahydrofolate cyclohydrolase: folD (NCG89_00190).
(3) 5,10-Methenyltetrahydrofolate <=> 10-Formyltetrahydrofolate. 5,10-Methenyltetrahydrofolate + H2O <=> 10-Formyltetrahydrofolate + H+ (R01655, EC 3.5.4.9). Catalysed by methylenetetrahydrofolate dehydrogenase (NADP+) / methenyltetrahydrofolate cyclohydrolase: folD.
(4) 10-Formyltetrahydrofolate <=> Tetrahydrofolate. Reaction R00943.

[Methionine degradation (module M00035, partly present)]
(1) L-Methionine => S-Adenosyl-L-methionine. Orthophosphate + Diphosphate + S-Adenosyl-L-methionine <=> ATP + L-Methionine + H2O (R00177, EC 2.5.1.6). Catalysed by S-adenosylmethionine synthetase: metK (NCG89_11095).
(2) S-Adenosyl-L-methionine => S-Adenosyl-L-homocysteine. Reaction R04858.
(3) S-Adenosyl-L-homocysteine => L-Homocysteine. S-Adenosyl-L-homocysteine + H2O <=> Adenosine + L-Homocysteine (R00192, EC 3.13.2.1). Catalysed by adenosylhomocysteinase: ahcY (NCG89_11085).
(4) L-Serine + L-Homocysteine => L-Cystathionine. Reaction R01290.

[Further reactions]
5-Methyltetrahydrofolate <=> Tetrahydrofolate. 5-Methyltetrahydrofolate + L-Homocysteine <=> Tetrahydrofolate + L-Methionine (R00946, EC 2.1.1.13). Catalysed by 5-methyltetrahydrofolate--homocysteine methyltransferase: metH (NCG89_01165).
Tetrahydrofolate <=> 5,10-Methylenetetrahydrofolate. [Protein]-S8-aminomethyldihydrolipoyllysine + Tetrahydrofolate <=> Dihydrolipoylprotein + 5,10-Methylenetetrahydrofolate + Ammonia (R04125, EC 2.1.2.10). Catalysed by glycine cleavage system T protein (aminomethyltransferase): gcvT (NCG89_01050).
5,10-Methylenetetrahydrofolate <=> Dihydrofolate. dUMP + 5,10-Methylenetetrahydrofolate <=> Dihydrofolate + dTMP (R02101, EC 2.1.1.45). Catalysed by thymidylate synthase: NCG89_11310.
Dihydrofolate <=> Tetrahydrofolate. Tetrahydrofolate + NAD+ <=> Dihydrofolate + NADH + H+ (R00936, EC 1.5.1.3). Catalysed by dihydrofolate reductase: NCG89_11315.
Dihydrofolate <=> Tetrahydrofolate. Tetrahydrofolate + NADP+ <=> Dihydrofolate + NADPH + H+ (R00939, EC 1.5.1.3). Catalysed by dihydrofolate reductase: NCG89_11315.
5,10-Methylenetetrahydrofolate => 5-Methyltetrahydrofolate. 5-Methyltetrahydrofolate + NAD+ <=> 5,10-Methylenetetrahydrofolate + NADH + H+ (R07168, EC 1.5.1.54). Catalysed by methylenetetrahydrofolate reductase (NADH): metF (NCG89_11080).
5,10-Methenyltetrahydrofolate => Folinic acid. Folinic acid <=> 5,10-Methenyltetrahydrofolate + H2O (R02300, EC 2.1.2.10). Catalysed by glycine cleavage system T protein (aminomethyltransferase): gcvT.
Folinic acid => 5,10-Methenyltetrahydrofolate. ATP + Folinic acid + H+ <=> ADP + Orthophosphate + 5,10-Methenyltetrahydrofolate (R02301, EC 6.3.3.2). Catalysed by 5-formyltetrahydrofolate cyclo-ligase: NCG89_11225.
5,10-Methenyltetrahydrofolate => Tetrahydrofolate. 5'-Phosphoribosylglycinamide + 5,10-Methenyltetrahydrofolate + H2O <=> 5'-Phosphoribosyl-N-formylglycinamide + Tetrahydrofolate (R04326, EC 2.1.2.2). Catalysed by phosphoribosylglycinamide formyltransferase 1: purN (NCG89_03875).
10-Formyltetrahydrofolate => Tetrahydrofolate. 10-Formyltetrahydrofolate + H2O <=> Formate + Tetrahydrofolate (R00944, EC 3.5.1.10). Catalysed by formyltetrahydrofolate deformylase: purU (NCG89_00305).
10-Formyltetrahydrofolate <=> Tetrahydrofolate. 10-Formyltetrahydrofolate + 5'-Phosphoribosylglycinamide <=> Tetrahydrofolate + 5'-Phosphoribosyl-N-formylglycinamide (R04325, EC 2.1.2.2). Catalysed by phosphoribosylglycinamide formyltransferase 1: purN.
10-Formyltetrahydrofolate <=> Tetrahydrofolate. 10-Formyltetrahydrofolate + 1-(5'-Phosphoribosyl)-5-amino-4-imidazolecarboxamide <=> Tetrahydrofolate + 1-(5'-Phosphoribosyl)-5-formamido-4-imidazolecarboxamide (R04560, EC 2.1.2.3). Catalysed by phosphoribosylaminoimidazolecarboxamide formyltransferase / IMP cyclohydrolase: purH (NCG89_05150).
Folate => Tetrahydrofolate. Tetrahydrofolate + 2 NAD+ <=> Folate + 2 NADH + 2 H+ (R00937, EC 1.5.1.3). Catalysed by dihydrofolate reductase: NCG89_11315.
Folate => Tetrahydrofolate. Tetrahydrofolate + 2 NADP+ <=> Folate + 2 NADPH + 2 H+ (R00940, EC 1.5.1.3). Catalysed by dihydrofolate reductase: NCG89_11315.
Folate <=> Dihydrofolate. Dihydrofolate + NAD+ <=> Folate + NADH + H+ (R02235, EC 1.5.1.3). Catalysed by dihydrofolate reductase: NCG89_11315.
Folate <=> Dihydrofolate. Dihydrofolate + NADP+ <=> Folate + NADPH + H+ (R02236, EC 1.5.1.3). Catalysed by dihydrofolate reductase: NCG89_11315.

[Other genes on the map]
gcvP (NCG89_16140): aminomethyl-transferring glycine dehydrogenase [K00281; EC 1.4.4.2]
lpdA (NCG89_00440): dihydrolipoyl dehydrogenase [K00382; EC 1.8.1.4]
gcvH (NCG89_11275): glycine cleavage system H protein [K02437]

[Modules complete in this genome]
Tetrahydrofolate biosynthesis, GTP => THF (M00126)
Glycine cleavage system (M00621)
